Peptidyl-diphthamide biosynthesis in Monilinia fructicola

Class: Protein modification. Proteins placed by automatic annotation (unreviewed entries).

Member: 2-(3-amino-3-carboxypropyl)histidine synthase (EC 2.5.1.108). Genes: EYC84_001580 (A0A5M9JT42)
  L-histidyl-[translation elongation factor 2] + S-adenosyl-L-methionine = 2-[(3S)-amino-3-carboxypropyl]-L-histidyl-[translation elongation factor 2] + S-methyl-5'-thioadenosine + H(+) [RHEA:36783]
Member: diphthine methyl ester synthase (EC 2.1.1.314). Genes: EYC84_003870 (A0A5M9JYK5)
  2-[(3S)-amino-3-carboxypropyl]-L-histidyl-[translation elongation factor 2] + 4 S-adenosyl-L-methionine = diphthine methyl ester-[translation elongation factor 2] + 4 S-adenosyl-L-homocysteine + 3 H(+) [RHEA:42652]
Member. Genes: EYC84_001533 (A0A5M9JT00)
  2 [3Fe-4S](0)-[protein] + 2 Fe(2+)-[Dph3] + NADH = 2 [4Fe-4S](1+)-[protein] + 2 [Dph3] + NAD(+) + H(+) [RHEA:71239]
  [3Fe-4S](1+)-[protein] + Fe(2+)-[Dph3] = [3Fe-4S](0)-[protein] + Fe(3+)-[Dph3] [RHEA:71235]
Other members. Genes: EYC84_002327 (A0A5M9JPQ1), EYC84_006622 (A0A5M9K8V8)
